Glutathione metabolism in Mycobacterium sherrisii
Subsystem of 243061.5 (emmamglass/ProbioticsAndWomensHealth), a genome-scale metabolic model of Mycobacterium sherrisii. It holds 13 reactions and 16 genes.
The model file names no subsystems; reactions are grouped by the subsystem or pathway that their identifiers have in BiGG, VMH, KEGG or MetaCyc, so a group may be only a fragment of its pathway.
The model names genes by KEGG entries, such as amd:AMED_0106. These are probably homologs, not this organism's own genes.

- R-S-Glutathione + H2O ⇌ R-S-Cysteinylglycine + L-Glutamate in the cytosol. (5-Glutamyl)-peptide:amino-acid 5-glutamyltransferase (EC 2.3.2.2), encoded by amd:AMED_0106 or mshg:MSG_04423.
- L-Cysteine + ATP + L-Glutamate → gamma-Glutamylcysteine + ADP + Phosphate + H+ in the cytosol. Gamma-Glutamylcysteine Synthetase (EC 6.3.2.2), encoded by afs:AFR_33185 or mfj:MFLOJ_39050 or mav:MAV_4721 or mia:OCU_33470 or rav:AAT18_12605 or fre:Franean1_2292.
- gamma-Glutamylcysteine → 5-Oxoproline + L-Cysteine in the cytosol. (5-L-Glutamyl)-L-amino-acid 5-glutamyltransferase (cyclizing) (EC 2.3.2.4), encoded by cct:CC1_08810.
- Cys-Gly + H2O ⇌ Glycine + L-Cysteine in the cytosol. L-cysteinylglycine dipeptidase (EC 3.4.11.1, 3.4.11.2, 3.4.11.23), encoded by mfj:MFLOJ_52140 or mxa:MXAN_0644 or mfj:MFLOJ_01050.
- R-S-Cysteinylglycine + H2O ⇌ R-S-Alanine + Glycine in the cytosol. Cytosol Aminopeptidase (EC 3.4.11.1, 3.4.11.2, 3.4.11.23), encoded by mfj:MFLOJ_52140 or mxa:MXAN_0644 or mfj:MFLOJ_01050.
- (5-L-Glutamyl)-L-amino acid ⇌ 5-Oxoproline + L-Amino acid in the cytosol. (5-L-Glutamyl)-L-amino-acid 5-glutamyltransferase (cyclizing) (EC 2.3.2.4), encoded by cct:CC1_08810.
- L-Amino acid + GSH ⇌ (5-L-Glutamyl)-L-amino acid + Cys-Gly in the cytosol. Glutathione:L-Amino-Acid 5-Glutamyltransferase (EC 2.3.2.2), encoded by amd:AMED_0106 or mshg:MSG_04423.
- H2O + GSH ⇌ L-Glutamate + Cys-Gly in the cytosol. Glutathione Gamma-Glutamylaminopeptidase (EC 2.3.2.2, 3.4.19.13), encoded by amd:AMED_0106 or mshg:MSG_04423.
- NADP + Isocitrate → NADPH + CO2 + 2-Oxoglutarate in the cytosol. Isocitrate Dehydrogenase (Nadp+) (EC 1.1.1.42), encoded by mav:MAV_4313.
- H2O2 + 2 GSH → 2 H2O + Oxidized glutathione in the cytosol. GLUTATHIONE PEROXIDASE 6 (EC 1.11.1.9), encoded by mit:OCO_39630.
- NADPH + H+ + Oxidized glutathione ⇌ NADP + 2 GSH in the cytosol. Glutathione Reductase (Nadph) (EC 1.6.4.2, 1.8.1.7), encoded by mzh:Mzhil_1631.
- Spermidine + ATP + GSH → Glutathionylspermidine + ADP + Phosphate + H+ in the cytosol. gamma-L-Glutamyl-L-cysteinyl-glycine:spermidine ligase (ADP-forming) (EC 6.3.1.8, 6.3.1.9), encoded by pfq:QQ39_10560.
- H2O + Glutathionylspermidine ⇌ GSH + Spermidine in the cytosol. gamma-L-Glutamyl-L-cysteinyl-glycine:spermidine amidase (EC 3.5.1.-, 3.5.1.78), encoded by pfq:QQ39_10560.